# Glycolysis / Gluconeogenesis - Peribacillus psychrosaccharolyticus
KEGG pathway ppsr00010
Organism: Peribacillus psychrosaccharolyticus (Prokaryotes > Bacteria > Bacilli > Peribacillus)
Derived from the reference map by orthology, which does not show that the pathway is active here.
Class: Metabolism > Carbohydrate metabolism

Glycolysis is the process of converting glucose into pyruvate and generating small amounts of ATP (energy) and NADH (reducing power). It is a central pathway that produces important precursor metabolites: six-carbon compounds of glucose-6P and fructose-6P and three-carbon compounds of glycerone-P, glyceraldehyde-3P, glycerate-3P, phosphoenolpyruvate, and pyruvate. Acetyl-CoA, another important precursor metabolite, is produced by oxidative decarboxylation of pyruvate. When the enzyme genes of this pathway are examined in completely sequenced genomes, the reaction steps of three-carbon compounds from glycerone-P to pyruvate form a conserved core module, which is found in almost all organisms and which sometimes contains operon structures in bacterial genomes. Gluconeogenesis is a synthesis pathway of glucose from noncarbohydrate precursors. It is essentially a reversal of glycolysis with minor variations of alternative paths.

## Glycolysis (Embden-Meyerhof pathway), glucose => pyruvate (module M00001, complete in this genome)
Step 1: alpha-D-Glucose => alpha-D-Glucose 6-phosphate. ATP + alpha-D-Glucose <=> ADP + alpha-D-Glucose 6-phosphate (R01786, EC 2.7.1.2). Catalysed by glucokinase: I6J18_19805, I6J18_20640.
Step 2: alpha-D-Glucose 6-phosphate <=> D-Fructose 6-phosphate (R13199, EC 5.3.1.9). Catalysed by glucose-6-phosphate isomerase: I6J18_17230.
Step 3: D-Fructose 6-phosphate => D-Fructose 1,6-bisphosphate. ATP + D-Fructose 6-phosphate <=> ADP + D-Fructose 1,6-bisphosphate (R00756, EC 2.7.1.11). Catalysed by 6-phosphofructokinase 1: pfkA (I6J18_18545).
Step 4: D-Fructose 1,6-bisphosphate <=> Glycerone phosphate + D-Glyceraldehyde 3-phosphate (R01068, EC 4.1.2.13). Catalysed by fructose-bisphosphate aldolase, class II: I6J18_15495.
Step 5: Glycerone phosphate <=> D-Glyceraldehyde 3-phosphate. D-Glyceraldehyde 3-phosphate <=> Glycerone phosphate (R01015, EC 5.3.1.1). Catalysed by triosephosphate isomerase (TIM): I6J18_16475.
Step 6: D-Glyceraldehyde 3-phosphate <=> 3-Phospho-D-glyceroyl phosphate. D-Glyceraldehyde 3-phosphate + Orthophosphate + NAD+ <=> 3-Phospho-D-glyceroyl phosphate + NADH + H+ (R01061, EC 1.2.1.12, 1.2.1.59). Catalysed by glyceraldehyde 3-phosphate dehydrogenase (phosphorylating): gap (I6J18_16465); glyceraldehyde-3-phosphate dehydrogenase (NAD(P)+) (phosphorylating): I6J18_18640. Alternatively: D-Glyceraldehyde 3-phosphate + Orthophosphate + NADP+ <=> 3-Phospho-D-glyceroyl phosphate + NADPH + H+ (R01063, EC 1.2.1.59). Catalysed by glyceraldehyde-3-phosphate dehydrogenase (NAD(P)+) (phosphorylating): I6J18_18640.
Step 7: 3-Phospho-D-glyceroyl phosphate <=> 3-Phospho-D-glycerate. ATP + 3-Phospho-D-glycerate <=> ADP + 3-Phospho-D-glyceroyl phosphate (R01512, EC 2.7.2.3). Catalysed by phosphoglycerate kinase: I6J18_16470.
Step 8: 3-Phospho-D-glycerate <=> 2-Phospho-D-glycerate. 2-Phospho-D-glycerate <=> 3-Phospho-D-glycerate (R01518, EC 5.4.2.11, 5.4.2.12). Catalysed by 2,3-bisphosphoglycerate-dependent phosphoglycerate mutase: I6J18_02725, I6J18_04745, I6J18_13230; 2,3-bisphosphoglycerate-independent phosphoglycerate mutase: I6J18_16480; 2,3-bisphosphoglycerate-dependent phosphoglycerate mutase: I6J18_13370.
Step 9: 2-Phospho-D-glycerate <=> Phosphoenolpyruvate. 2-Phospho-D-glycerate <=> Phosphoenolpyruvate + H2O (R00658, EC 4.2.1.11). Catalysed by enolase 1/2/3: eno (I6J18_16485).
Step 10: Phosphoenolpyruvate => Pyruvate. ATP + Pyruvate <=> ADP + Phosphoenolpyruvate (R00200, EC 2.7.1.40). Catalysed by pyruvate kinase: pyk (I6J18_18550).

## Gluconeogenesis, oxaloacetate => fructose-6P (module M00003, complete in this genome)
Step 1: Oxaloacetate => Phosphoenolpyruvate. ATP + Oxaloacetate <=> ADP + Phosphoenolpyruvate + CO2 (R00341, EC 4.1.1.49). Catalysed by phosphoenolpyruvate carboxykinase (ATP): pckA (I6J18_17940).
Step 2: Phosphoenolpyruvate <=> 2-Phospho-D-glycerate. Reaction R00658 (eno), as in step 9 of module M00001.
Step 3: 2-Phospho-D-glycerate <=> 3-Phospho-D-glycerate. Reaction R01518 (I6J18_02725, I6J18_04745, I6J18_13230, I6J18_16480, I6J18_13370), as in step 8 of module M00001.
Step 4: 3-Phospho-D-glycerate <=> 3-Phospho-D-glyceroyl phosphate. Reaction R01512 (I6J18_16470), as in step 7 of module M00001.
Step 5: 3-Phospho-D-glyceroyl phosphate <=> D-Glyceraldehyde 3-phosphate. Reaction R01061 (gap, I6J18_18640), as in step 6 of module M00001. Alternatively: Reaction R01063 (I6J18_18640), as in step 6 of module M00001.
Step 6: D-Glyceraldehyde 3-phosphate <=> Glycerone phosphate. Reaction R01015 (I6J18_16475), as in step 5 of module M00001.
Step 7: Glycerone phosphate + D-Glyceraldehyde 3-phosphate <=> D-Fructose 1,6-bisphosphate. Reaction R01068 (I6J18_15495), as in step 4 of module M00001.
Step 8: D-Fructose 1,6-bisphosphate => D-Fructose 6-phosphate. D-Fructose 1,6-bisphosphate + H2O <=> D-Fructose 6-phosphate + Orthophosphate (R00762, EC 3.1.3.11). Catalysed by fructose-1,6-bisphosphatase III: I6J18_05125.

## Pyruvate oxidation, pyruvate => acetyl-CoA (module M00307, complete in this genome)
Step 1: Pyruvate + Thiamin diphosphate => 2-(alpha-Hydroxyethyl)thiamine diphosphate. Pyruvate + Thiamin diphosphate <=> 2-(alpha-Hydroxyethyl)thiamine diphosphate + CO2 (R00014, EC 1.2.4.1). Catalysed by pyruvate dehydrogenase E1 component subunit alpha: pdhA (I6J18_07480); pyruvate dehydrogenase E1 component subunit beta: I6J18_07475.
Step 2: 2-(alpha-Hydroxyethyl)thiamine diphosphate + Enzyme N6-(lipoyl)lysine <=> [Dihydrolipoyllysine-residue acetyltransferase] S-acetyldihydrolipoyllysine + Thiamin diphosphate (R03270, EC 1.2.4.1). Catalysed by pyruvate dehydrogenase E1 component subunit alpha: pdhA; pyruvate dehydrogenase E1 component subunit beta: I6J18_07475.
Step 3: [Dihydrolipoyllysine-residue acetyltransferase] S-acetyldihydrolipoyllysine <=> Acetyl-CoA + Enzyme N6-(dihydrolipoyl)lysine. Acetyl-CoA + Enzyme N6-(dihydrolipoyl)lysine <=> CoA + [Dihydrolipoyllysine-residue acetyltransferase] S-acetyldihydrolipoyllysine (R02569, EC 2.3.1.12). Catalysed by pyruvate dehydrogenase E2 component (dihydrolipoyllysine-residue acetyltransferase): I6J18_07470.
Alternative to steps 1-3: Pyruvate => Acetyl-CoA. Pyruvate + CoA + NAD+ <=> Acetyl-CoA + CO2 + NADH + H+ (R00209, EC 1.2.1.104). Catalysed by pyruvate dehydrogenase E1 component subunit alpha: pdhA; pyruvate dehydrogenase E1 component subunit beta: I6J18_07475; dihydrolipoyl dehydrogenase: lpdA (I6J18_07465), lpdA (I6J18_20985); pyruvate dehydrogenase E2 component (dihydrolipoyllysine-residue acetyltransferase): I6J18_07470. Alternatively: 2 Reduced ferredoxin + Acetyl-CoA + CO2 + 2 H+ <=> 2 Oxidized ferredoxin + Pyruvate + CoA (R01196, EC 1.2.7.11). Catalysed by 2-oxoglutarate/2-oxoacid ferredoxin oxidoreductase subunit alpha: I6J18_06210; 2-oxoglutarate/2-oxoacid ferredoxin oxidoreductase subunit beta: I6J18_06205.
Step 4: Enzyme N6-(dihydrolipoyl)lysine <=> Enzyme N6-(lipoyl)lysine. Enzyme N6-(dihydrolipoyl)lysine + NAD+ <=> Enzyme N6-(lipoyl)lysine + NADH + H+ (R07618, EC 1.8.1.4). Catalysed by dihydrolipoyl dehydrogenase: lpdA.

## Further reactions
alpha-D-Glucose <=> beta-D-Glucose (R01602, EC 5.1.3.3). Catalysed by aldose 1-epimerase: I6J18_08630.
beta-D-Glucose => beta-D-Glucose 6-phosphate. ATP + beta-D-Glucose <=> ADP + beta-D-Glucose 6-phosphate (R01600, EC 2.7.1.2). Catalysed by glucokinase: I6J18_19805, I6J18_20640.
alpha-D-Glucose 6-phosphate <=> beta-D-Glucose 6-phosphate (R02739, EC 5.3.1.9). Catalysed by glucose-6-phosphate isomerase: I6J18_17230.
alpha-D-Glucose 6-phosphate <=> beta-D-Fructose 6-phosphate (R02740, EC 5.3.1.9). Catalysed by glucose-6-phosphate isomerase: I6J18_17230.
Acetyl-CoA => Acetate. ATP + Acetate + CoA <=> ADP + Acetyl-CoA + Orthophosphate (R00229, EC 6.2.1.13). Catalysed by acetate---CoA ligase (ADP-forming): I6J18_04400.
Acetate => Acetyl-CoA. ATP + Acetate + CoA <=> AMP + Diphosphate + Acetyl-CoA (R00235, EC 6.2.1.1). Catalysed by acetyl-CoA synthetase: I6J18_05530, acsA (I6J18_18225), I6J18_18390.
Acetaldehyde <=> Acetate. Acetaldehyde + NAD+ + H2O <=> Acetate + NADH + H+ (R00710, EC 1.2.1.3). Catalysed by aldehyde dehydrogenase (NAD+): I6J18_08050, I6J18_17600, I6J18_23005.
Acetaldehyde <=> Acetate. Acetaldehyde + NADP+ + H2O <=> Acetate + NADPH + H+ (R00711, EC 1.2.1.-). Catalysed by aldehyde dehydrogenase: I6J18_11130.
(S)-Lactate <=> Pyruvate. (S)-Lactate + NAD+ <=> Pyruvate + NADH + H+ (R00703, EC 1.1.1.27). Catalysed by L-lactate dehydrogenase: I6J18_08750, I6J18_17465.
Ethanol <=> Acetaldehyde. Ethanol + NAD+ <=> Acetaldehyde + NADH + H+ (R00754, EC 1.1.1.1). Catalysed by alcohol dehydrogenase: I6J18_03875; S-(hydroxymethyl)glutathione dehydrogenase / alcohol dehydrogenase: I6J18_04900, I6J18_10675; acetaldehyde dehydrogenase / alcohol dehydrogenase: adhE (I6J18_17585); alcohol dehydrogenase, propanol-preferring: I6J18_03875, adhP (I6J18_11085), adhP (I6J18_11985).
D-Glucose 1-phosphate <=> alpha-D-Glucose 6-phosphate (R00959, EC 5.4.2.2). Catalysed by phosphoglucomutase: I6J18_10455.
D-Glucose => alpha-D-Glucose 6-phosphate. Protein N(pi)-phospho-L-histidine + D-Glucose <=> Protein histidine + alpha-D-Glucose 6-phosphate (R02738, EC 2.7.1.199). Catalysed by sugar PTS system EIIA component: I6J18_01275; maltose/glucose PTS system EIICB component: I6J18_10410; glucose PTS system EIICBA or EIICB component: I6J18_12350.
Salicin => Salicin 6-phosphate. Protein N(pi)-phospho-L-histidine + Salicin <=> Protein histidine + Salicin 6-phosphate (R04394, EC 2.7.1.-). Catalysed by sugar PTS system EIIA component: I6J18_01275.
Salicin 6-phosphate => beta-D-Glucose 6-phosphate. Salicin 6-phosphate + H2O <=> Salicyl alcohol + beta-D-Glucose 6-phosphate (R05134, EC 3.2.1.86). Catalysed by 6-phospho-beta-glucosidase: I6J18_03225, I6J18_05175, I6J18_19645; 6-phospho-beta-glucosidase: I6J18_05200, I6J18_08670, ascB (I6J18_08880), I6J18_08890, I6J18_12545, I6J18_17510.
Arbutin => Arbutin 6-phosphate. Protein N(pi)-phospho-L-histidine + Arbutin <=> Protein histidine + Arbutin 6-phosphate (R05132, EC 2.7.1.-). Catalysed by sugar PTS system EIIA component: I6J18_01275.
Arbutin 6-phosphate => beta-D-Glucose 6-phosphate. Arbutin 6-phosphate + H2O <=> Hydroquinone + beta-D-Glucose 6-phosphate (R05133, EC 3.2.1.86). Catalysed by 6-phospho-beta-glucosidase: I6J18_03225, I6J18_05175, I6J18_19645; 6-phospho-beta-glucosidase: I6J18_05200, I6J18_08670, ascB, I6J18_08890, I6J18_12545, I6J18_17510.

## Compounds on the reference map, across all species
Pyruvate; Acetyl-CoA; D-Glucose; Acetate; Oxaloacetate; Thiamin diphosphate; Phosphoenolpyruvate; Acetaldehyde; D-Fructose 6-phosphate; D-Glucose 1-phosphate; Glycerone phosphate; D-Glyceraldehyde 3-phosphate; (S)-Lactate; 3-Phospho-D-glycerate; beta-D-Glucose; 3-Phospho-D-glyceroyl phosphate; alpha-D-Glucose; D-Fructose 1,6-bisphosphate; Ethanol; 2-Phospho-D-glycerate; alpha-D-Glucose 6-phosphate; 2,3-Bisphospho-D-glycerate; beta-D-Glucose 6-phosphate; Salicin; 2-(alpha-Hydroxyethyl)thiamine diphosphate; Arbutin; Arbutin 6-phosphate; Salicin 6-phosphate; Enzyme N6-(lipoyl)lysine; Enzyme N6-(dihydrolipoyl)lysine; [Dihydrolipoyllysine-residue acetyltransferase] S-acetyldihydrolipoyllysine

## Modules complete in this genome
Glycolysis, core module involving three-carbon compounds (M00002)
Gluconeogenesis, oxaloacetate => fructose-6P (M00003)
Glycolysis (Embden-Meyerhof pathway), glucose => pyruvate (M00001)
Pyruvate oxidation, pyruvate => acetyl-CoA (M00307)

## Related pathways
Citrate cycle (TCA cycle); Pentose phosphate pathway; Starch and sucrose metabolism; Pyruvate metabolism; Propanoate metabolism; Carbon fixation by Calvin cycle
